Organism: Helicobacter enhydrae. Proteins placed by automatic annotation (unreviewed entries).

Sub-pathway: AMP from ADP
Step 1 of 1: adenylate kinase (EC 2.7.4.3). Genes: adk (BBW65_07435, A0A1B1U790)
  AMP + ATP = 2 ADP [RHEA:12973]

Sub-pathway: AMP from adenine
Step 1 of 1: adenine phosphoribosyltransferase (EC 2.4.2.7). Genes: apt (BBW65_00805, A0A1B1U3X3)
  AMP + diphosphate = 5-phospho-alpha-D-ribose 1-diphosphate + adenine [RHEA:16609]

Pathway: AMP biosynthesis via salvage pathway (purine metabolism) in Helicobacter enhydrae.
